Lipid IV(A) biosynthesis in Gimesia benthica

Class: Glycolipid biosynthesis. Proteins placed by automatic annotation (unreviewed entries).

Sub-pathway: lipid IV(A) from (3R)-3-hydroxytetradecanoyl-[acyl-carrier-protein] and UDP-N-acetyl-alpha-D-glucosamine
Step 2 of 6: UDP-3-O-acyl-N-acetylglucosamine deacetylase (EC 3.5.1.108). Genes: lpxC (F1728_11160, A0A6I6AAV2)
  a UDP-3-O-[(3R)-3-hydroxyacyl]-N-acetyl-alpha-D-glucosamine + H2O = a UDP-3-O-[(3R)-3-hydroxyacyl]-alpha-D-glucosamine + acetate [RHEA:67816]
Step 6 of 6: tetraacyldisaccharide 4'-kinase (EC 2.7.1.130). Genes: lpxK (F1728_11740, A0A6I6ACG1)
  a lipid A disaccharide + ATP = a lipid IVA + ADP + H(+) [RHEA:67840]
